A KEGG organism pathway
Organism: Phanerochaete carnosa (Eukaryotes > Fungi > Basidiomycetes > Agaricomycetes)
Projected from a reference pathway through KEGG orthologs, so not all of it need apply to this organism.

[Reaction sequence 1]
Step 1: IMP => N6-(1,2-Dicarboxyethyl)-AMP. GTP + IMP + L-Aspartate <=> GDP + Orthophosphate + N6-(1,2-Dicarboxyethyl)-AMP (R01135, EC 6.3.4.4). Catalysed by adenylosuccinate synthase: PHACADRAFT_255169.
Step 2: N6-(1,2-Dicarboxyethyl)-AMP => AMP. N6-(1,2-Dicarboxyethyl)-AMP <=> Fumarate + AMP (R01083, EC 4.3.2.2). Catalysed by adenylosuccinate lyase: PHACADRAFT_261370, PHACADRAFT_149151.
Step 3: AMP <=> ADP. ATP + AMP <=> 2 ADP (R00127, EC 2.7.4.3). Catalysed by adenylate kinase: PHACADRAFT_257097; adenylate kinase: PHACADRAFT_247206. Alternatively: Nucleoside triphosphate + AMP <=> NDP + ADP (R00333, EC 2.7.4.10). Catalysed by nucleoside-triphosphate--adenylate kinase: PHACADRAFT_255935.
Step 4: ADP <=> ATP. ATP + NDP <=> ADP + Nucleoside triphosphate (R00331, EC 2.7.4.6). Catalysed by nucleoside-diphosphate kinase: PHACADRAFT_256546.

[Reaction sequence 2]
Step 1: IMP => Xanthosine 5'-phosphate. IMP + NAD+ + H2O <=> Xanthosine 5'-phosphate + NADH + H+ (R01130, EC 1.1.1.205). Catalysed by IMP dehydrogenase: PHACADRAFT_249051.
Step 2: Xanthosine 5'-phosphate => GMP. ATP + Xanthosine 5'-phosphate + Ammonia <=> AMP + Diphosphate + GMP (R01230, EC 6.3.5.2). Catalysed by GMP synthase (glutamine-hydrolysing): PHACADRAFT_140555. Alternatively: ATP + Xanthosine 5'-phosphate + L-Glutamine + H2O <=> AMP + Diphosphate + GMP + L-Glutamate (R01231, EC 6.3.5.2). Catalysed by GMP synthase (glutamine-hydrolysing): PHACADRAFT_140555.
Step 3: GMP <=> GDP. ATP + GMP <=> ADP + GDP (R00332, EC 2.7.4.8). Catalysed by guanylate kinase: PHACADRAFT_263617.
Step 4: GDP <=> GTP. ATP + GDP <=> ADP + GTP (R00330, EC 2.7.4.6). Catalysed by nucleoside-diphosphate kinase: PHACADRAFT_256546.

[Reaction sequence 3]
Step 1: ADP => dADP. dADP + Thioredoxin disulfide + H2O <=> Thioredoxin + ADP (R02017, EC 1.17.4.1). Catalysed by ribonucleoside-diphosphate reductase subunit M1: PHACADRAFT_261748; ribonucleoside-diphosphate reductase subunit M2: PHACADRAFT_249825, PHACADRAFT_249824.
Step 2: dADP <=> dATP. ATP + dADP <=> ADP + dATP (R01137, EC 2.7.4.6). Catalysed by nucleoside-diphosphate kinase: PHACADRAFT_256546.
Step 3: New starting compound: GDP => dGDP. dGDP + Thioredoxin disulfide + H2O <=> GDP + Thioredoxin (R02019, EC 1.17.4.1). Catalysed by ribonucleoside-diphosphate reductase subunit M1: PHACADRAFT_261748; ribonucleoside-diphosphate reductase subunit M2: PHACADRAFT_249825, PHACADRAFT_249824.
Step 4: dGDP <=> dGTP. ATP + dGDP <=> ADP + dGTP (R01857, EC 2.7.4.6). Catalysed by nucleoside-diphosphate kinase: PHACADRAFT_256546.
Step 5: New starting compound: CDP => dCDP. dCDP + Thioredoxin disulfide + H2O <=> Thioredoxin + CDP (R02024, EC 1.17.4.1). Catalysed by ribonucleoside-diphosphate reductase subunit M1: PHACADRAFT_261748; ribonucleoside-diphosphate reductase subunit M2: PHACADRAFT_249825, PHACADRAFT_249824.
Step 6: dCDP => dCTP. ATP + dCDP <=> ADP + dCTP (R02326, EC 2.7.4.6). Catalysed by nucleoside-diphosphate kinase: PHACADRAFT_256546.
Step 7: New starting compound: UDP => dUDP. dUDP + Thioredoxin disulfide + H2O <=> Thioredoxin + UDP (R02018, EC 1.17.4.1). Catalysed by ribonucleoside-diphosphate reductase subunit M1: PHACADRAFT_261748; ribonucleoside-diphosphate reductase subunit M2: PHACADRAFT_249825, PHACADRAFT_249824.
Step 8: dUDP => dUTP. ATP + dUDP <=> ADP + dUTP (R02331, EC 2.7.4.6). Catalysed by nucleoside-diphosphate kinase: PHACADRAFT_256546.

[Reaction sequence 4 (genes listed for only part of it)]
Step 1: 5-Phospho-alpha-D-ribose 1-diphosphate + L-Glutamine => 5-Phosphoribosylamine. 5-Phosphoribosylamine + Diphosphate + L-Glutamate <=> L-Glutamine + 5-Phospho-alpha-D-ribose 1-diphosphate + H2O (R01072, EC 2.4.2.14). Catalysed by amidophosphoribosyltransferase: PHACADRAFT_255373.
Step 2: 5-Phosphoribosylamine => 5'-Phosphoribosylglycinamide. Reaction R04144. No gene is listed for this step.
Step 3: 5'-Phosphoribosylglycinamide => 5'-Phosphoribosyl-N-formylglycinamide. Reaction R04325 or R06974. No gene is listed for this step.
Step 4: 5'-Phosphoribosyl-N-formylglycinamide => 2-(Formamido)-N1-(5'-phosphoribosyl)acetamidine. ATP + 5'-Phosphoribosyl-N-formylglycinamide + L-Glutamine + H2O <=> ADP + Orthophosphate + 2-(Formamido)-N1-(5'-phosphoribosyl)acetamidine + L-Glutamate (R04463, EC 6.3.5.3). Catalysed by phosphoribosylformylglycinamidine synthase: PHACADRAFT_258833.
Step 5: 2-(Formamido)-N1-(5'-phosphoribosyl)acetamidine => Aminoimidazole ribotide. Reaction R04208. No gene is listed for this step.
Step 6: Aminoimidazole ribotide => 5-Carboxyamino-1-(5-phospho-D-ribosyl)imidazole. Reaction R07404. No gene is listed for this step.
Step 7: 5-Carboxyamino-1-(5-phospho-D-ribosyl)imidazole <=> 1-(5-Phospho-D-ribosyl)-5-amino-4-imidazolecarboxylate. Reaction R07405. No gene is listed for this step.
* Alternative to steps 6-7: Aminoimidazole ribotide <=> 1-(5-Phospho-D-ribosyl)-5-amino-4-imidazolecarboxylate. 1-(5-Phospho-D-ribosyl)-5-amino-4-imidazolecarboxylate <=> Aminoimidazole ribotide + CO2 (R04209, EC 4.1.1.21). Catalysed by phosphoribosylaminoimidazole carboxylase: PHACADRAFT_249143.
Step 8: 1-(5-Phospho-D-ribosyl)-5-amino-4-imidazolecarboxylate <=> 1-(5'-Phosphoribosyl)-5-amino-4-(N-succinocarboxamide)-imidazole. ATP + 1-(5-Phospho-D-ribosyl)-5-amino-4-imidazolecarboxylate + L-Aspartate <=> ADP + Orthophosphate + 1-(5'-Phosphoribosyl)-5-amino-4-(N-succinocarboxamide)-imidazole (R04591, EC 6.3.2.6). Catalysed by phosphoribosylaminoimidazole-succinocarboxamide synthase: PHACADRAFT_130652.
Step 9: 1-(5'-Phosphoribosyl)-5-amino-4-(N-succinocarboxamide)-imidazole <=> 1-(5'-Phosphoribosyl)-5-amino-4-imidazolecarboxamide. 1-(5'-Phosphoribosyl)-5-amino-4-(N-succinocarboxamide)-imidazole <=> Fumarate + 1-(5'-Phosphoribosyl)-5-amino-4-imidazolecarboxamide (R04559, EC 4.3.2.2). Catalysed by adenylosuccinate lyase: PHACADRAFT_261370, PHACADRAFT_149151.
Step 10: 1-(5'-Phosphoribosyl)-5-amino-4-imidazolecarboxamide => 1-(5'-Phosphoribosyl)-5-formamido-4-imidazolecarboxamide. 10-Formyltetrahydrofolate + 1-(5'-Phosphoribosyl)-5-amino-4-imidazolecarboxamide <=> Tetrahydrofolate + 1-(5'-Phosphoribosyl)-5-formamido-4-imidazolecarboxamide (R04560, EC 2.1.2.3). Catalysed by phosphoribosylaminoimidazolecarboxamide formyltransferase / IMP cyclohydrolase: PHACADRAFT_178720.
Step 11: 1-(5'-Phosphoribosyl)-5-formamido-4-imidazolecarboxamide <=> IMP. IMP + H2O <=> 1-(5'-Phosphoribosyl)-5-formamido-4-imidazolecarboxamide (R01127, EC 3.5.4.10). Catalysed by phosphoribosylaminoimidazolecarboxamide formyltransferase / IMP cyclohydrolase: PHACADRAFT_178720.

[Reaction sequence 5 (genes listed for only part of it)]
Step 1: AMP => IMP. AMP + H2O <=> IMP + Ammonia (R00181, EC 3.5.4.6). Catalysed by AMP deaminase: PHACADRAFT_31406.
Step 2: IMP => Inosine. IMP + H2O <=> Inosine + Orthophosphate (R01126, EC 3.1.3.5). Catalysed by 5'-nucleotidase: PHACADRAFT_95531; 5'/3'-nucleotidase: PHACADRAFT_184652, PHACADRAFT_257501, PHACADRAFT_149424, PHACADRAFT_176642, PHACADRAFT_90616.
Step 3: From the substrate of step 1: AMP => Adenosine. AMP + H2O <=> Adenosine + Orthophosphate (R00183, EC 3.1.3.5). Catalysed by 5'-nucleotidase: PHACADRAFT_95531; 5'/3'-nucleotidase: PHACADRAFT_184652, PHACADRAFT_257501, PHACADRAFT_149424, PHACADRAFT_176642, PHACADRAFT_90616.
Step 4: Adenosine => Inosine. Adenosine + H2O <=> Inosine + Ammonia (R01560, EC 3.5.4.4). Catalysed by adenosine deaminase CECR1: PHACADRAFT_255384.
Step 5: Inosine <=> Hypoxanthine. Inosine + Orthophosphate <=> Hypoxanthine + alpha-D-Ribose 1-phosphate (R01863, EC 2.4.2.1). Catalysed by purine-nucleoside phosphorylase: PHACADRAFT_119147.
Step 6: Hypoxanthine => Xanthine. Reaction R01768 or R01769. No gene is listed for this step.
Step 7: Xanthine => Urate. Reaction R02103 or R02107. No gene is listed for this step.

[Reaction sequence 6 (genes listed for only part of it)]
Step 1: Xanthine => Urate. Reaction R02103 or R02107. No gene is listed for this step.
Step 2: Urate => 5-Hydroxyisourate. Urate + Oxygen + H2O <=> 5-Hydroxyisourate + Hydrogen peroxide (R02106, EC 1.7.3.3). Catalysed by urate oxidase: PHACADRAFT_251616.
Step 3: 5-Hydroxyisourate => 5-Hydroxy-2-oxo-4-ureido-2,5-dihydro-1H-imidazole-5-carboxylate. 5-Hydroxyisourate + H2O <=> 5-Hydroxy-2-oxo-4-ureido-2,5-dihydro-1H-imidazole-5-carboxylate (R06601, EC 3.5.2.17). Catalysed by 5-hydroxyisourate hydrolase: PHACADRAFT_135007.
Step 4: 5-Hydroxy-2-oxo-4-ureido-2,5-dihydro-1H-imidazole-5-carboxylate => (S)-Allantoin. Reaction R06604. No gene is listed for this step.
Step 5: (S)-Allantoin <=> Allantoate. (S)-Allantoin + H2O <=> Allantoate (R02425, EC 3.5.2.5). Catalysed by allantoinase: PHACADRAFT_159846, PHACADRAFT_159854.
Step 6: Allantoate <=> Urea. Allantoate + H2O <=> (S)-Ureidoglycolate + Urea (R02422, EC 3.5.3.4). Catalysed by allantoicase: PHACADRAFT_258394.

[Reaction sequence 7 (genes listed for only part of it)]
Step 1: GMP => Guanosine. GMP + H2O <=> Guanosine + Orthophosphate (R01227, EC 3.1.3.5). Catalysed by 5'-nucleotidase: PHACADRAFT_95531; 5'/3'-nucleotidase: PHACADRAFT_184652, PHACADRAFT_257501, PHACADRAFT_149424, PHACADRAFT_176642, PHACADRAFT_90616.
Step 2: Guanosine <=> Guanine. Guanosine + Orthophosphate <=> Guanine + alpha-D-Ribose 1-phosphate (R02147, EC 2.4.2.1). Catalysed by purine-nucleoside phosphorylase: PHACADRAFT_119147.
Step 3: Guanine => Xanthine. Guanine + H2O <=> Xanthine + Ammonia (R01676, EC 3.5.4.3). Catalysed by guanine deaminase: PHACADRAFT_255596, PHACADRAFT_264989.
Step 4: Xanthine => Urate. Reaction R02103 or R02107. No gene is listed for this step.

[Further reactions]
* D-Ribose 5-phosphate => 5-Phospho-alpha-D-ribose 1-diphosphate. ATP + D-Ribose 5-phosphate <=> AMP + 5-Phospho-alpha-D-ribose 1-diphosphate (R01049, EC 2.7.6.1). Catalysed by ribose-phosphate pyrophosphokinase: PHACADRAFT_257135, PHACADRAFT_247396.
* 1-(5'-Phosphoribosyl)-5-amino-4-imidazolecarboxamide <=> 5-Amino-4-imidazolecarboxyamide. 1-(5'-Phosphoribosyl)-5-amino-4-imidazolecarboxamide + Diphosphate <=> 5-Amino-4-imidazolecarboxyamide + 5-Phospho-alpha-D-ribose 1-diphosphate (R04378, EC 2.4.2.7). Catalysed by adenine phosphoribosyltransferase: PHACADRAFT_158037.
* Adenine <=> Deoxyadenosine. Deoxyadenosine + Orthophosphate <=> Adenine + 2-Deoxy-D-ribose 1-phosphate (R02557, EC 2.4.2.1). Catalysed by purine-nucleoside phosphorylase: PHACADRAFT_119147.
* dAMP <=> dADP. ATP + dAMP <=> ADP + dADP (R01547, EC 2.7.4.3). Catalysed by adenylate kinase: PHACADRAFT_257097; adenylate kinase: PHACADRAFT_247206.
* dAMP <=> Deoxyadenosine. dAMP + H2O <=> Deoxyadenosine + Orthophosphate (R02088, EC 3.1.3.5, 3.1.3.89). Catalysed by 5'-nucleotidase: PHACADRAFT_95531; 5'/3'-nucleotidase: PHACADRAFT_184652, PHACADRAFT_257501, PHACADRAFT_149424, PHACADRAFT_176642, PHACADRAFT_90616; 5'-deoxynucleotidase: PHACADRAFT_129797.
* Deoxyadenosine => Deoxyinosine. Deoxyadenosine + H2O <=> Deoxyinosine + Ammonia (R02556, EC 3.5.4.4). Catalysed by adenosine deaminase CECR1: PHACADRAFT_255384.
* Deoxyinosine <=> Hypoxanthine. Deoxyinosine + Orthophosphate <=> Hypoxanthine + 2-Deoxy-D-ribose 1-phosphate (R02748, EC 2.4.2.1). Catalysed by purine-nucleoside phosphorylase: PHACADRAFT_119147.
* AMP <=> Adenine. AMP + Diphosphate <=> Adenine + 5-Phospho-alpha-D-ribose 1-diphosphate (R00190, EC 2.4.2.7). Catalysed by adenine phosphoribosyltransferase: PHACADRAFT_158037.
* Adenosine <=> AMP. ATP + Adenosine <=> ADP + AMP (R00185, EC 2.7.1.20). Catalysed by adenosine kinase: PHACADRAFT_248374.
* Adenosine <=> Adenine. Adenosine + Orthophosphate <=> Adenine + alpha-D-Ribose 1-phosphate (R01561, EC 2.4.2.1). Catalysed by purine-nucleoside phosphorylase: PHACADRAFT_119147.
* Xanthosine 5'-phosphate => Xanthosine. Xanthosine 5'-phosphate + H2O <=> Xanthosine + Orthophosphate (R02719, EC 3.1.3.5). Catalysed by 5'-nucleotidase: PHACADRAFT_95531; 5'/3'-nucleotidase: PHACADRAFT_184652, PHACADRAFT_257501, PHACADRAFT_149424, PHACADRAFT_176642, PHACADRAFT_90616.
* Xanthosine <=> Xanthine. Xanthosine + Orthophosphate <=> Xanthine + alpha-D-Ribose 1-phosphate (R02297, EC 2.4.2.1). Catalysed by purine-nucleoside phosphorylase: PHACADRAFT_119147.
* Urea => HCO3- + Ammonia. Urea + 2 H2O <=> HCO3- + 2 Ammonia (R13420, EC 3.5.1.5). Catalysed by urease: PHACADRAFT_251583, PHACADRAFT_250654.
* ADP => AMP. ADP + H2O <=> AMP + Orthophosphate (R00122, EC 3.6.1.5). Catalysed by Golgi apyrase: PHACADRAFT_255752.
* ADP => P1,P4-Bis(5'-adenosyl)tetraphosphate. ADP + ATP <=> Orthophosphate + P1,P4-Bis(5'-adenosyl)tetraphosphate (R00126, EC 2.7.7.53). Catalysed by sulfate adenylyltransferase (ADP) / ATP adenylyltransferase: PHACADRAFT_123099.
* ATP => ADP. ATP + H2O <=> ADP + Orthophosphate (R00086, EC 3.6.1.5). Catalysed by Golgi apyrase: PHACADRAFT_255752.
* ATP => 3',5'-Cyclic AMP. ATP <=> 3',5'-Cyclic AMP + Diphosphate (R00089, EC 4.6.1.1). Catalysed by adenylate cyclase: PHACADRAFT_259045.
* GDP => GMP. GDP + H2O <=> GMP + Orthophosphate (R00328, EC 3.6.1.5). Catalysed by Golgi apyrase: PHACADRAFT_255752.
* dGTP => dGMP. dGTP + H2O <=> dGMP + Diphosphate (R01855, EC 3.6.1.-). Catalysed by XTP/dITP diphosphohydrolase: PHACADRAFT_138261.
* dGMP <=> Deoxyguanosine. dGMP + H2O <=> Deoxyguanosine + Orthophosphate (R01968, EC 3.1.3.5, 3.1.3.89). Catalysed by 5'-nucleotidase: PHACADRAFT_95531; 5'/3'-nucleotidase: PHACADRAFT_184652, PHACADRAFT_257501, PHACADRAFT_149424, PHACADRAFT_176642, PHACADRAFT_90616; 5'-deoxynucleotidase: PHACADRAFT_129797.
* dGMP <=> dGDP. ATP + dGMP <=> ADP + dGDP (R02090, EC 2.7.4.8). Catalysed by guanylate kinase: PHACADRAFT_263617.
* N6-Succino-2-amino-2'-deoxyadenylate => dZMP. N6-Succino-2-amino-2'-deoxyadenylate <=> dZMP + Fumarate (R12851, EC 4.3.2.2). Catalysed by adenylosuccinate lyase: PHACADRAFT_261370, PHACADRAFT_149151.
* dZMP => dZDP. dZMP + ATP <=> dZDP + ADP (R12852, EC 2.7.4.8). Catalysed by guanylate kinase: PHACADRAFT_263617.
* dZDP => dZTP. dZDP + ATP <=> dZTP + ADP (R12853, EC 2.7.4.6). Catalysed by nucleoside-diphosphate kinase: PHACADRAFT_256546.
* Deoxyguanosine <=> Guanine. Deoxyguanosine + Orthophosphate <=> Guanine + 2-Deoxy-D-ribose 1-phosphate (R01969, EC 2.4.2.1). Catalysed by purine-nucleoside phosphorylase: PHACADRAFT_119147.
* GTP => GDP. GTP + H2O <=> GDP + Orthophosphate (R00335, EC 3.6.1.5). Catalysed by Golgi apyrase: PHACADRAFT_255752.
* Guanosine 3'-diphosphate 5'-triphosphate <=> Guanosine 3',5'-bis(diphosphate). Guanosine 3'-diphosphate 5'-triphosphate + H2O <=> Guanosine 3',5'-bis(diphosphate) + Orthophosphate (R03409, EC 3.6.1.11). Catalysed by exopolyphosphatase: PHACADRAFT_254655.
* GTP => 3',5'-Cyclic GMP. GTP <=> 3',5'-Cyclic GMP + Diphosphate (R00434, EC 4.6.1.1). Catalysed by adenylate cyclase: PHACADRAFT_259045.
* P1,P3-Bis(5'-adenosyl) triphosphate => ADP. P1,P3-Bis(5'-adenosyl) triphosphate + H2O <=> ADP + AMP (R00187, EC 3.6.1.29). Catalysed by bis(5'-adenosyl)-triphosphatase: PHACADRAFT_214815.
* ITP => IDP. ITP + H2O <=> IDP + Orthophosphate (R00719, EC 3.6.1.5). Catalysed by Golgi apyrase: PHACADRAFT_255752.
* IDP <=> ITP. ATP + IDP <=> ADP + ITP (R00722, EC 2.7.4.6). Catalysed by nucleoside-diphosphate kinase: PHACADRAFT_256546.
* ITP => IMP. ITP + H2O <=> IMP + Diphosphate (R00720, EC 3.6.1.66). Catalysed by XTP/dITP diphosphohydrolase: PHACADRAFT_138261.
* IDP => IMP. IDP + H2O <=> IMP + Orthophosphate (R00961, EC 3.6.1.5). Catalysed by Golgi apyrase: PHACADRAFT_255752.
* ADP-ribose => D-Ribose 5-phosphate. ADP-ribose + H2O <=> AMP + D-Ribose 5-phosphate (R01054, EC 3.6.1.13, 3.6.1.-). Catalysed by ADP-ribose diphosphatase: PHACADRAFT_57095.
* alpha-D-Ribose 1-phosphate <=> D-Ribose 5-phosphate (R01057, EC 5.4.2.2). Catalysed by phosphoglucomutase: PHACADRAFT_178364.
* XTP => Xanthosine 5'-phosphate. XTP + H2O <=> Xanthosine 5'-phosphate + Diphosphate (R02720, EC 3.6.1.66). Catalysed by XTP/dITP diphosphohydrolase: PHACADRAFT_138261.
* dIDP <=> dITP. ATP + dIDP <=> ADP + dITP (R03530, EC 2.7.4.6). Catalysed by nucleoside-diphosphate kinase: PHACADRAFT_256546.
* dITP => 2'-Deoxyinosine 5'-phosphate. dITP + H2O <=> 2'-Deoxyinosine 5'-phosphate + Diphosphate (R03531, EC 3.6.1.66). Catalysed by XTP/dITP diphosphohydrolase: PHACADRAFT_138261.
* 3'-AMP => Adenosine. 3'-AMP + H2O <=> Adenosine + Orthophosphate (R01562, EC 3.1.3.6). Catalysed by 5'/3'-nucleotidase: PHACADRAFT_184652, PHACADRAFT_257501, PHACADRAFT_149424, PHACADRAFT_176642, PHACADRAFT_90616.
* Guanosine 3'-phosphate => Guanosine. Guanosine 3'-phosphate + H2O <=> Guanosine + Orthophosphate (R02148, EC 3.1.3.6). Catalysed by 5'/3'-nucleotidase: PHACADRAFT_184652, PHACADRAFT_257501, PHACADRAFT_149424, PHACADRAFT_176642, PHACADRAFT_90616.
* Sulfate => Adenylyl sulfate. ATP + Sulfate <=> Diphosphate + Adenylyl sulfate (R00529, EC 2.7.7.4). Catalysed by sulfate adenylyltransferase: PHACADRAFT_258381.
* Adenylyl sulfate => 3'-Phosphoadenylyl sulfate. ATP + Adenylyl sulfate <=> ADP + 3'-Phosphoadenylyl sulfate (R00509, EC 2.7.1.25). Catalysed by adenylylsulfate kinase: PHACADRAFT_118049.
* Adenylyl sulfate => P1,P4-Bis(5'-adenosyl)tetraphosphate. Adenylyl sulfate + ATP <=> Sulfate + P1,P4-Bis(5'-adenosyl)tetraphosphate (R01618, EC 2.7.7.53). Catalysed by sulfate adenylyltransferase (ADP) / ATP adenylyltransferase: PHACADRAFT_123099.

The pathway described above: Purine metabolism - Phanerochaete carnosa
KEGG pathway pco00230
Class: Metabolism > Nucleotide metabolism

[Modules complete in this genome]
* Adenine ribonucleotide biosynthesis, IMP => ADP,ATP (M00049)
* Guanine ribonucleotide biosynthesis, IMP => GDP,GTP (M00050)
* Deoxyribonucleotide biosynthesis, ADP/GDP/CDP/UDP => dATP/dGTP/dCTP/dUTP (M00053)
* PRPP biosynthesis, ribose-5P => PRPP (M00005)
